Hexose metabolism in Crocuta crocuta

Class: Carbohydrate metabolism. Proteins placed by automatic annotation (unreviewed entries).

Member: aldose 1-epimerase (EC 5.1.3.3). Genes: Galm (FOF47_R12506, A0A6G1AXZ5)
  alpha-D-glucose = beta-D-glucose [RHEA:10264]
  alpha-D-galactose = beta-D-galactose [RHEA:28675]
Member: hexokinase (EC 2.7.1.1); glucokinase (EC 2.7.1.2). Genes: Hk1_0 (FOF47_R09292, A0A6G1AEZ0), Hk1_1 (FOF47_R09293, A0A6G1AFQ9), Hk2 (FOF47_R09552, A0A6G1AUI3), Hk3 (FOF47_R08850, A0A6G1B6T5)
  D-glucose + ATP = D-glucose 6-phosphate + ADP + H(+) [RHEA:17825]
  a D-hexose + ATP = a D-hexose 6-phosphate + ADP + H(+) [RHEA:22740]
  D-fructose + ATP = D-fructose 6-phosphate + ADP + H(+) [RHEA:16125]
